S-adenosyl-L-methionine biosynthesis in Ectocarpus siliculosus

Class: Amino-acid biosynthesis. Proteins placed by automatic annotation (unreviewed entries).

Sub-pathway: S-adenosyl-L-methionine from L-methionine
Step 1 of 1: methionine adenosyltransferase (EC 2.5.1.6). Genes: SAMS1 (Esi_0175_0026, D7FN56)
  L-methionine + ATP + H2O = S-adenosyl-L-methionine + phosphate + diphosphate [RHEA:21080]
